Calvin cycle in Aliigemmobacter aestuarii

Class: Carbohydrate biosynthesis. Proteins placed by automatic annotation (unreviewed entries).

Member: fructose-bisphosphate aldolase (EC 4.1.2.13). Genes: E7811_08880 (A0A4S3MPY6)
  beta-D-fructose 1,6-bisphosphate = D-glyceraldehyde 3-phosphate + dihydroxyacetone phosphate [RHEA:14729]
Other members. Genes: E7811_13710 (A0A4S3MK63)
